Organism: Homo sapiens
Evidence: text mining, prediction, high-throughput screens or automatic expansion of pathway diagrams; not curated as such by hand

Text-mined or predicted regulation:
1. Transcription factors without a cited paper, each regulates transcription of [this gene product]: CTCF, E2F1, E2F4, ETS1, FOS, GATA2, GATA3, HNF4A, RUNX1, TAL1, TFAP2C [PAZAR, DoRothEA confidence D]; MITF [HOCOMOCO, PAZAR, DoRothEA confidence C]

Target: GPSM2
Identifier: P81274
Protein name: G protein-signaling modulator 2